Organism: Avicennia marina
Source: MapMan bin assignment (PLAZA 5.0)

Genes assigned to this bin (1):
- MSTRG.3196

MapMan bin: RNA processing > organelle machinery > pre-mRNA splicing > plastidial RNA splicing > splicing factor (CFM2)
Identifier: 16.11.4.1.2
Parent bin: RNA processing > organelle machinery > pre-mRNA splicing > plastidial RNA splicing
